Organism: Streptomyces chartreusis. Proteins placed by automatic annotation (unreviewed entries).

Sub-pathway: phenylpyruvate from prephenate
Step 1 of 1: prephenate dehydratase (EC 4.2.1.51). Genes: pheA (HUT05_24355, A0A7H8T9Z0)
  prephenate + H(+) = 3-phenylpyruvate + CO2 + H2O [RHEA:21648]

Pathway: L-phenylalanine biosynthesis (amino-acid biosynthesis) in Streptomyces chartreusis.
